Caloranaerobacter_azorensis_H53214_SEED_model (LuisSoares/MMinte): Cysteine and methionine metabolism
Organism: Caloranaerobacter azorensis H53214
12 reactions and 18 genes.
The model file names no subsystems; reactions are grouped by the subsystem or pathway that their identifiers have in BiGG, VMH, KEGG or MetaCyc, so a group may be only a fragment of its pathway.

reaction | equation | compartment | EC | gene rule | PMID
rxn00423_c0: acetyl CoA L serine O acetyltransferase | Acetyl-CoA + L-Serine → CoA + O-Acetyl-L-serine | cytosol_0 | 2.3.1.30 | fig|1156417.3.peg.2106 or RefSeq.1156417.3.AZTB01000069.CDS.5279.5950.fwd | -
rxn00649_c0: O3 acetyl L serine hydrogen sulfide 2 amino 2 carboxyethyltransferase | H2S + O-Acetyl-L-serine → Acetate + L-Cysteine | cytosol_0 | 2.5.1.47, 2.5.1.65 | RefSeq.1156417.3.AZTB01000092.CDS.249.1208.rev or RefSeq.1156417.3.AZTB01000138.CDS.234.1148.rev or fig|1156417.3.peg.2403 | -
rxn00566_c0: L Cysteine hydrogen sulfide lyase deaminating pyruvate forming | H2O + L-Cysteine → NH3 + Pyruvate + H+ + H2S | cytosol_0 | 4.1.99.1, 4.4.1.1, 4.4.1.28 | fig|1156417.3.peg.1242 | -
rxn02229_c0: 3-Mercaptopyruvate:cyanide sulfurtransferase | Sulfite + Mercaptopyruvate ⇌ Pyruvate + H2S2O3 | cytosol_0 | 2.8.1.2 | fig|1156417.3.peg.1556 or RefSeq.1156417.3.AZTB01000038.CDS.958.1947.fwd | -
rxn00143_c0: S-Adenosyl-L-homocysteine homocysteinylribohydrolase | H2O + S-Adenosyl-homocysteine ⇌ Adenine + S-Ribosylhomocysteine | cytosol_0 | 3.2.2.9 | (fig|1156417.3.peg.2217 or RefSeq.1156417.3.AZTB01000081.CDS.5319.6014.fwd) and fig|1156417.3.peg.2217 | -
rxn01021_c0: Methylthioadenosine methylthioribohydrolase | H2O + 5-Methylthioadenosine ⇌ Adenine + 5-Methylthio-D-ribose | cytosol_0 | 3.2.2.16, 3.2.2.9 | (fig|1156417.3.peg.2217 or RefSeq.1156417.3.AZTB01000081.CDS.5319.6014.fwd) and fig|1156417.3.peg.2217 | -
rxn00126_c0: ATP L methionine S adenosyltransferase | H2O + ATP + L-Methionine → Phosphate + PPi + S-Adenosyl-L-methionine + H+ | cytosol_0 | 2.5.1.6 | fig|1156417.3.peg.2013 or RefSeq.1156417.3.AZTB01000062.CDS.6628.7815.rev | -
rxn00127_c0: S adenosyl L methionine carboxy lyase 5 deoxy 5 adenosyl3 aminopropylmethylsulfonium forming | S-Adenosyl-L-methionine + H+ → CO2 + S-Adenosylmethioninamine | cytosol_0 | 4.1.1.50 | fig|1156417.3.peg.272 or fig|1156417.3.peg.1785 | -
rxn01406_c0: S-Adenosylmethioninamine:putrescine 3-aminopropyltransferase | Putrescine + S-Adenosylmethioninamine → H+ + 5-Methylthioadenosine + Spermidine | cytosol_0 | 2.5.1.16 | RefSeq.1156417.3.AZTB01000048.CDS.9809.10663.rev or fig|1156417.3.peg.1784 | -
rxn01905_c0: rxn01905 | H2O + NAD + 3-Sulfinoalanine ⇌ NADH + NH3 + H+ + 3-Sulfinopyruvate | cytosol_0 | 1.4.1.- | fig|1156417.3.peg.119 | -
rxn00141_c0: S-Adenosyl-L-homocysteine hydrolase | H2O + S-Adenosyl-homocysteine ⇌ Homocysteine + Adenosine | cytosol_0 | 3.3.1.1 | fig|1156417.3.peg.915 | -
rxn00693_c0: 5-Methyltetrahydrofolate:L-homocysteine S-methyltransferase | Tetrahydrofolate + L-Methionine → 5-Methyltetrahydrofolate + Homocysteine | cytosol_0 | 2.1.1.13 | unknown gene | -

Genes: fig|1156417.3.peg.2106, RefSeq.1156417.3.AZTB01000069.CDS.5279.5950.fwd, fig|1156417.3.peg.2217, RefSeq.1156417.3.AZTB01000081.CDS.5319.6014.fwd, RefSeq.1156417.3.AZTB01000092.CDS.249.1208.rev, RefSeq.1156417.3.AZTB01000138.CDS.234.1148.rev, fig|1156417.3.peg.2403, fig|1156417.3.peg.1242, fig|1156417.3.peg.2013, RefSeq.1156417.3.AZTB01000062.CDS.6628.7815.rev, fig|1156417.3.peg.1556, RefSeq.1156417.3.AZTB01000038.CDS.958.1947.fwd, fig|1156417.3.peg.119, RefSeq.1156417.3.AZTB01000048.CDS.9809.10663.rev, fig|1156417.3.peg.1784, fig|1156417.3.peg.915, fig|1156417.3.peg.272, fig|1156417.3.peg.1785